Organism: Homo sapiens
Evidence: text mining, prediction, high-throughput screens or automatic expansion of pathway diagrams; not curated as such by hand

Text-mined or predicted regulation:
- CEBPG (CCAAT/enhancer-binding protein gamma) induces transcription of [this gene product] [ExTRI; PMID 9360988]
- DNMT1 (DNA (cytosine-5)-methyltransferase 1) induces transcription of [this gene product] [ExTRI; PMID 20223637]
- RUNX1 (Runt-related transcription factor 1) induces transcription of [this gene product] [ExTRI; PMID 10882733]
- SPI1 (Transcription factor PU.1) induces transcription of [this gene product] [ARACNe-GTEx, ENCODE-distal, ExTRI, PAZAR, DoRothEA confidence D; PMID 9295016]
- STAT6 (Signal transducer and activator of transcription 6) induces transcription of [this gene product] [ExTRI; PMID 11241672]
- Transcription factors without a cited paper, each regulates transcription of [this gene product]: BATF, EBF1 [ENCODE-distal, ENCODE-proximal]; BCL11A, BCL3, BCLAF1, CHD2, E2F6, EP300, GTF2B, HDAC2, IRF4, JUND, MAX, MEF2A, MEF2C, MYC, NFKB1, PAX5, PBX3, POU2F2, RAD21, RXRA, SIN3A, SMARCC1, SMC3, SRF, STAT3, TAF1, TAF7, TBP, TCF12, USF1, USF2, YY1, ZEB1 [ENCODE-distal]; CTCF, EGR1, TFAP2C [ENCODE-distal, PAZAR, DoRothEA confidence D]; ESR1, ETS1, FOS, FOXA1, HNF4A, STAT1, ZNF263 [PAZAR, DoRothEA confidence D]; SP1 [ENCODE-distal, RegNetwork, TRED, DoRothEA confidence D]

Target: ITGAL
Identifier: P20701
Protein name: Integrin alpha-L